Fatty acid degradation - Thermodesulfobacterium commune
KEGG pathway tcm00071
Organism: Thermodesulfobacterium commune (Prokaryotes > Bacteria > Thermodesulfobacteriota > Thermodesulfobacterium)
Genes are placed on KEGG's reference pathway by orthology. The organism may not use every step.
Class: Metabolism > Lipid metabolism

Reactions
  Acyl-carrier protein + Long-chain fatty acid <=> Long-chain acyl-[acyl-carrier protein]. ATP + Long-chain fatty acid + Acyl-carrier protein <=> AMP + Diphosphate + Long-chain acyl-[acyl-carrier protein] (R01406, EC 6.2.1.20). Catalysed by acyl-[acyl-carrier-protein]-phospholipid O-acyltransferase / long-chain-fatty-acid--[acyl-carrier-protein] ligase: HL41_03850.
  Primary alcohol <=> Aldehyde. Primary alcohol + NAD+ <=> Aldehyde + NADH + H+ (R00623, EC 1.1.1.1). Catalysed by alcohol dehydrogenase, propanol-preferring: HL41_09075.

Compounds on the reference map, across all species
CoA; Acetyl-CoA; Aldehyde; Butanoyl-CoA; Palmitoyl-CoA; Fatty acid; Primary alcohol; Acyl-carrier protein; Hexadecanoic acid; Acetoacetyl-CoA; Reduced rubredoxin; Oxidized rubredoxin; Glutarate; Hexadecanal; Glutaryl-CoA; Long-chain fatty acid; 1-Hexadecanol; Crotonoyl-CoA; (S)-3-Hydroxybutanoyl-CoA; Alkane; Lauroyl-CoA; Octanoyl-CoA; Tetradecanoyl-CoA; L-Palmitoylcarnitine; 2-trans-Dodecenoyl-CoA; omega-Hydroxy fatty acid; (R)-3-Hydroxybutanoyl-CoA; alpha-Hydroxy fatty acid; (S)-3-Hydroxyhexadecanoyl-CoA; 3-Oxopalmitoyl-CoA; (S)-3-Hydroxytetradecanoyl-CoA; 3-Oxotetradecanoyl-CoA; (S)-3-Hydroxydodecanoyl-CoA; 3-Oxododecanoyl-CoA; (S)-Hydroxydecanoyl-CoA; 3-Oxodecanoyl-CoA; (S)-3-Hydroxyoctanoyl-CoA; 3-Oxooctanoyl-CoA; (S)-Hydroxyhexanoyl-CoA; 3-Oxohexanoyl-CoA; Hexanoyl-CoA; trans-Hex-2-enoyl-CoA; trans-Hexadec-2-enoyl-CoA; trans-Tetradec-2-enoyl-CoA; Decanoyl-CoA; trans-Dec-2-enoyl-CoA; trans-Oct-2-enoyl-CoA; trans,cis-Lauro-2,6-dienoyl-CoA; cis,cis-3,6-Dodecadienoyl-CoA; Long-chain acyl-[acyl-carrier protein]

Related pathways
  Citrate cycle (TCA cycle); Fatty acid biosynthesis; Glyoxylate and dicarboxylate metabolism; Butanoate metabolism
